Organism: Botrytis elliptica. Proteins placed by automatic annotation (unreviewed entries).

Sub-pathway: D-glyceraldehyde 3-phosphate and acetaldehyde from 2-deoxy-alpha-D-ribose 1-phosphate
Step 2 of 2: deoxyribose-phosphate aldolase (EC 4.1.2.4). Genes: BELL_0325g00080 (A0A4Z1JK72)
  2-deoxy-D-ribose 5-phosphate = D-glyceraldehyde 3-phosphate + acetaldehyde [RHEA:12821]

Pathway: 2-deoxy-D-ribose 1-phosphate degradation (carbohydrate degradation) in Botrytis elliptica.
